Pathway: Steroid biosynthesis - Stenella coeruleoalba (striped dolphin)
KEGG pathway scoo00100
Organism: Stenella coeruleoalba (striped dolphin)
Derived from the reference map by orthology, which does not show that the pathway is active here.
Only part of this genome's gene assignments is listed here.
Class: Metabolism > Lipid metabolism

Reactions:
- 4alpha-Methylfecosterol <=> 24-Methylenelophenol (R07484, EC 5.3.3.5). Catalysed by cholestenol Delta-isomerase: EBP (307180087).
- Isofucosterol => beta-Sitosterol. Isofucosterol + NADPH + H+ <=> beta-Sitosterol + NADP+ (R07488, EC 1.3.1.-). Catalysed by Delta24-sterol reductase: DHCR24 (307183307).
- 24-Methylenecholesterol => Campesterol. 24-Methylenecholesterol + NADPH + H+ <=> Campesterol + NADP+ (R07493, EC 1.3.1.-). Catalysed by Delta24-sterol reductase: DHCR24.
- Squalene => (S)-2,3-Epoxysqualene. Squalene + Oxygen + [Reduced NADPH---hemoprotein reductase] <=> (S)-2,3-Epoxysqualene + [Oxidized NADPH---hemoprotein reductase] + H2O (R02874, EC 1.14.14.17). Catalysed by squalene monooxygenase: SQLE (307176306).
- 4,4-Dimethyl-5alpha-cholesta-8,14,24-trien-3beta-ol => 14-Demethyllanosterol. 14-Demethyllanosterol + NADP+ <=> 4,4-Dimethyl-5alpha-cholesta-8,14,24-trien-3beta-ol + NADPH + H+ (R05639, EC 1.3.1.70). Catalysed by Delta14-sterol reductase (lamin-B receptor): LBR (307186617).
- 14-Demethyllanosterol => 4alpha-Methylzymosterol-4-carboxylate. 14-Demethyllanosterol + 6 Ferrocytochrome b5 + 3 Oxygen + 6 H+ <=> 4alpha-Methylzymosterol-4-carboxylate + 6 Ferricytochrome b5 + 4 H2O (R07509, EC 1.14.18.9). Catalysed by methylsterol monooxygenase: MSMO1 (307185827).
- 4alpha-Methylzymosterol => 4alpha-Carboxy-5alpha-cholesta-8,24-dien-3beta-ol. 4alpha-Methylzymosterol + 6 Ferrocytochrome b5 + 3 Oxygen + 6 H+ <=> 4alpha-Carboxy-5alpha-cholesta-8,24-dien-3beta-ol + 6 Ferricytochrome b5 + 4 H2O (R12403, EC 1.14.18.9). Catalysed by methylsterol monooxygenase: MSMO1.
- Zymosterol <=> 5alpha-Cholest-8-en-3beta-ol. Zymosterol + NADPH + H+ <=> 5alpha-Cholest-8-en-3beta-ol + NADP+ (R07498, EC 1.3.1.72). Catalysed by Delta24-sterol reductase: DHCR24.
- 5alpha-Cholest-8-en-3beta-ol => Lathosterol. Lathosterol <=> 5alpha-Cholest-8-en-3beta-ol (R03353, EC 5.3.3.5). Catalysed by cholestenol Delta-isomerase: EBP.
- Calcidiol => Calcitriol. Calcidiol + 2 Reduced adrenal ferredoxin + 2 H+ + Oxygen <=> Calcitriol + Oxidized adrenal ferredoxin + H2O (R03610, EC 1.14.15.18). Catalysed by calcidiol 1-monooxygenase (25-hydroxyvitamin D3 1alpha-hydroxylase): CYP27B1 (307194659).
- 24-Methylenecholesterol => 24-epi-Campesterol. 24-Methylenecholesterol + NADPH + H+ <=> 24-epi-Campesterol + NADP+ (R11096, EC 1.3.1.-). Catalysed by Delta24-sterol reductase: DHCR24.
- Lanosterol <=> 24,25-Dihydrolanosterol. Lanosterol + NADPH + H+ <=> 24,25-Dihydrolanosterol + NADP+ (R03689, EC 1.3.1.72). Catalysed by Delta24-sterol reductase: DHCR24.
- 14-Demethyllanosterol <=> 4,4-Dimethyl-5alpha-cholesta-8-en-3beta-ol. 14-Demethyllanosterol + NADPH + H+ <=> 4,4-Dimethyl-5alpha-cholesta-8-en-3beta-ol + NADP+ (R07499, EC 1.3.1.72). Catalysed by Delta24-sterol reductase: DHCR24.
- Zymosterol <=> 5alpha-Cholesta-7,24-dien-3beta-ol (R04804, EC 5.3.3.5). Catalysed by cholestenol Delta-isomerase: EBP.
- 7-Dehydrodesmosterol <=> 7-Dehydrocholesterol. 7-Dehydrodesmosterol + NADPH + H+ <=> 7-Dehydrocholesterol + NADP+ (R07507, EC 1.3.1.72). Catalysed by Delta24-sterol reductase: DHCR24.
- Lathosterol <=> 5alpha-Cholesta-7,24-dien-3beta-ol. Lathosterol + NADP+ <=> 5alpha-Cholesta-7,24-dien-3beta-ol + NADPH + H+ (R05703, EC 1.3.1.72). Catalysed by Delta24-sterol reductase: DHCR24.
- Cholesterol <=> Desmosterol. Cholesterol + NADP+ <=> Desmosterol + H+ + NADPH (R01457, EC 1.3.1.72). Catalysed by Delta24-sterol reductase: DHCR24.
- Cholesterol ester => Cholesterol. Cholesterol ester + H2O <=> Cholesterol + Fatty acid (R01462, EC 3.1.1.13). Catalysed by lysosomal acid lipase/cholesteryl ester hydrolase: LIPA (307175345).
- Calcidiol => Secalciferol. Calcidiol + 2 Reduced adrenal ferredoxin + 2 H+ + Oxygen <=> Secalciferol + 2 Oxidized adrenal ferredoxin + H2O (R09516, EC 1.14.15.16). Catalysed by vitamin D3 24-hydroxylase: CYP24A1 (307198547).
- Calcitriol => Calcitetrol. Calcitriol + 2 Reduced adrenal ferredoxin + 2 H+ + Oxygen <=> Calcitetrol + 2 Oxidized adrenal ferredoxin + H2O (R09515, EC 1.14.15.16). Catalysed by vitamin D3 24-hydroxylase: CYP24A1.
